Linoleic acid metabolism - Primulina eburnea
KEGG pathway pebu00591
Organism: Primulina eburnea (Eukaryotes > Plants > Eudicots > African violet family)
Derived from the reference map by orthology, which does not show that the pathway is active here.
Class: Metabolism > Lipid metabolism

Reactions
* Phosphatidylcholine => Linoleate. Phosphatidylcholine + H2O <=> 1-Acyl-sn-glycero-3-phosphocholine + Linoleate (R07064, EC 3.1.1.4). Catalysed by secretory phospholipase A2: 140839691, 140842684; TAG lipase / steryl ester hydrolase / phospholipase A2 / LPA acyltransferase: 140802880, 140825331, 140832236.
* Linoleate => (9Z,11E)-(13S)-13-Hydroperoxyoctadeca-9,11-dienoic acid. Linoleate + Oxygen <=> (9Z,11E)-(13S)-13-Hydroperoxyoctadeca-9,11-dienoic acid (R03626, EC 1.13.11.12). Catalysed by lipoxygenase: 140803521, 140829544, 140839469, 140840269.
* Linoleate => 9(S)-HPODE. Linoleate + Oxygen <=> 9(S)-HPODE (R07057, EC 1.13.11.58). Catalysed by linoleate 9S-lipoxygenase: 140822881, 140827912, 140833835.
